Pathway: Peroxisome - Lodderomyces beijingensis
KEGG pathway lbg04146
Organism: Lodderomyces beijingensis (Eukaryotes > Fungi > Ascomycetes > Pichiomycetes)
Genes are placed on KEGG's reference pathway by orthology. The organism may not use every step.
Class: Cellular Processes > Transport and catabolism

## Interactions and regulation (reference wiring, genes placed by orthology)
- PEX1 is linked to PEX6 (relation type not given).
- PEX7 is linked to PEX5 (relation type not given).
- PEX5 is linked to PEX14 (relation type not given).
- PEX13 is linked to PEX14 (relation type not given).

## Genes
- PEX3 (92205467): (RefSeq) uncharacterized protein [K13336]
- PEX19 (92206998): (RefSeq) uncharacterized protein [K13337]
- PEX1 (92211101): (RefSeq) uncharacterized protein [K13338; EC 3.6.4.-]
- PEX6 (92205549): (RefSeq) uncharacterized protein [K13339; EC 3.6.4.-]
- PEX7 (92208497): (RefSeq) uncharacterized protein [K13341]
- PEX5 (92210179): (RefSeq) uncharacterized protein [K13342]
- PEX14 (92206860): (RefSeq) uncharacterized protein [K13343]
- PEX13 (92207132): (RefSeq) uncharacterized protein [K13344]
- PEX12 (92209683): (RefSeq) uncharacterized protein [K13345]
- LODBEIA_P49780 (92210174): (RefSeq) uncharacterized protein [K13346; EC 2.3.2.27]
- PEX2 (92205666): (RefSeq) uncharacterized protein [K06664; EC 2.3.2.27, 2.3.2.36]
- LODBEIA_P25230 (92207719): (RefSeq) uncharacterized protein [K13348]
- LODBEIA_P25240 (92207720): (RefSeq) uncharacterized protein [K13348]
- LODBEIA_P61190 (92211315): (RefSeq) uncharacterized protein [K13350]
- PEX11 (92209363): (RefSeq) uncharacterized protein [K13352]
- ANT1 (92205740): (RefSeq) uncharacterized protein [K13354]
- LODBEIA_P35730 (92208769): (RefSeq) uncharacterized protein [K13354]
- LODBEIA_P18960 (92207092): (RefSeq) uncharacterized protein [K00477; EC 1.14.11.18]
- POX1-3 (92208461): (RefSeq) uncharacterized protein [K00232; EC 1.3.3.6]
- PXP2 (92208469): (RefSeq) uncharacterized protein [K00232; EC 1.3.3.6]
- POT1 (92206265): (RefSeq) uncharacterized protein [K07513; EC 2.3.1.16]
- FOX3 (92207434): (RefSeq) uncharacterized protein [K07513; EC 2.3.1.16]
- POT1-2 (92209764): (RefSeq) uncharacterized protein [K07513; EC 2.3.1.16]
- LODBEIA_P27790 (92207975): (RefSeq) uncharacterized protein [K13237; EC 1.3.1.124]
- SPS20 (92210102): (RefSeq) uncharacterized protein [K13237; EC 1.3.1.124]
- LODBEIA_P32050 (92208401): (RefSeq) uncharacterized protein [K12663; EC 5.3.3.21]
- PXA2 (92205840): (RefSeq) uncharacterized protein [K15628; EC 7.6.2.4]
- (ALD),: peroxisomal long-chain fatty acid import protein [EC:7.6.2.4]
- PXA1 (92206252): (RefSeq) uncharacterized protein [K15628; EC 7.6.2.4]
- FAA4 (92207181): (RefSeq) uncharacterized protein [K01897; EC 6.2.1.3]
- LODBEIA_P22950 (92207491): (RefSeq) uncharacterized protein [K01897; EC 6.2.1.3]
- LODBEIA_P22960 (92207492): (RefSeq) uncharacterized protein [K01897; EC 6.2.1.3]
- FAA21 (92207493): (RefSeq) uncharacterized protein [K01897; EC 6.2.1.3]
- FAA2 (92208605): (RefSeq) uncharacterized protein [K01897; EC 6.2.1.3]
- LODBEIA_P59440 (92211140): (RefSeq) uncharacterized protein [K01897; EC 6.2.1.3]
- LODBEIA_P18210 (92207017): (RefSeq) uncharacterized protein [K13239; EC 5.3.3.8]
- ECI1 (92207019): (RefSeq) uncharacterized protein [K13239; EC 5.3.3.8]
- LODBEIA_P41370 (92209333): (RefSeq) uncharacterized protein [K03426; EC 3.6.1.22]
- CTN3 (92207601): (RefSeq) uncharacterized protein [K00624; EC 2.3.1.7]
- CTN1 (92208264): (RefSeq) uncharacterized protein [K00624; EC 2.3.1.7]
- CAT2 (92210200): (RefSeq) uncharacterized protein [K00624; EC 2.3.1.7]
- ERG12 (92205867): (RefSeq) uncharacterized protein [K00869; EC 2.7.1.36]
- LODBEIA_P40550 (92209251): (RefSeq) uncharacterized protein [K00830; EC 2.6.1.44, 2.6.1.45, 2.6.1.51]
- DAO1 (92208034): (RefSeq) uncharacterized protein [K00273; EC 1.4.3.3]
- DAO2 (92210325): (RefSeq) uncharacterized protein [K00273; EC 1.4.3.3]
- IDP1 (92205341): (RefSeq) uncharacterized protein [K00031; EC 1.1.1.42]
- IDP2 (92206195): (RefSeq) uncharacterized protein [K00031; EC 1.1.1.42]
- CAT1 (92205397): (RefSeq) uncharacterized protein [K03781; EC 1.11.1.6]
- TRP99 (92207870): (RefSeq) uncharacterized protein [K11187; EC 1.11.1.24]
- SOD1 (92210460): (RefSeq) uncharacterized protein [K04565; EC 1.15.1.1]
- SOD2 (92208183): (RefSeq) uncharacterized protein [K04564; EC 1.15.1.1]
- LODBEIA_P32770 (92208473): (RefSeq) mitochondrial 37S ribosomal protein mS43 [K04564; EC 1.15.1.1]
- LODBEIA_P54060 (92210602): (RefSeq) mitochondrial 37S ribosomal protein mS42 [K04564; EC 1.15.1.1]
